Protein translocation > peroxisome > importomer translocation system > cargo-receptor docking complex > component Pex13
Actinidia chinensis, MapMan bin assignment (PLAZA 5.0)

Identifier: 23.4.1.2.1
Parent bin: Protein translocation > peroxisome > importomer translocation system > cargo-receptor docking complex

Genes assigned to this bin (3):
- Actinidia11655
- Actinidia23132
- Actinidia34522
